L-serine biosynthesis in Paractinoplanes brasiliensis

Class: Amino-acid biosynthesis. Proteins placed by automatic annotation (unreviewed entries).

Sub-pathway: L-serine from 3-phospho-D-glycerate
Step 1 of 3: phosphoglycerate dehydrogenase (EC 1.1.1.95); 2-oxoglutarate reductase (EC 1.1.1.399). Genes: C8E87_1906 (A0A4R6JTA3), C8E87_4308 (A0A4R6JV32)
  (2R)-3-phosphoglycerate + NAD(+) = 3-phosphooxypyruvate + NADH + H(+) [RHEA:12641]
  (R)-2-hydroxyglutarate + NAD(+) = 2-oxoglutarate + NADH + H(+) [RHEA:49612]
Step 2 of 3: phosphoserine transaminase (EC 2.6.1.52). Genes: C8E87_2793 (A0A4V3C810)
  O-phospho-L-serine + 2-oxoglutarate = 3-phosphooxypyruvate + L-glutamate [RHEA:14329]
  4-(phosphooxy)-L-threonine + 2-oxoglutarate = (R)-3-hydroxy-2-oxo-4-phosphooxybutanoate + L-glutamate [RHEA:16573]
